# Teichoic acid biosynthesis - Burkholderia pyrrocinia
KEGG pathway bpyr00552
Organism: Burkholderia pyrrocinia (Prokaryotes > Bacteria > Betaproteobacteria > Burkholderia)
Projected from a reference pathway through KEGG orthologs, so not all of it need apply to this organism.
Class: Metabolism > Glycan biosynthesis and metabolism

[Reactions]
  di-trans,poly-cis-Undecaprenyl diphosphate => di-trans,poly-cis-Undecaprenyl phosphate. di-trans,poly-cis-Undecaprenyl diphosphate + H2O <=> di-trans,poly-cis-Undecaprenyl phosphate + Orthophosphate (R05627, EC 3.6.1.27). Catalysed by undecaprenyl-diphosphatase: ABD05_10205, ABD05_12350; undecaprenyl-diphosphatase: ABD05_21325.
  UDP-D-glucose + 1,2-Diacyl-sn-glycerol => beta-Glc-DAG. UDP-D-glucose + 1,2-Diacyl-sn-glycerol <=> UDP + beta-Glc-DAG (R12898, EC 2.4.1.315). Catalysed by processive 1,2-diacylglycerol beta-glucosyltransferase: ABD05_23885.
  UDP-D-glucose + beta-Glc-DAG => Glc2-DAG. UDP-D-glucose + beta-Glc-DAG <=> UDP + Glc2-DAG (R12899, EC 2.4.1.315). Catalysed by processive 1,2-diacylglycerol beta-glucosyltransferase: ABD05_23885.
